MapMan bin: Coenzyme metabolism > tetrahydrofolate metabolism > bifunctional dihydropterin diphosphokinase and dihydropteroate synthase
Species: Oryza sativa ssp. japonica
Database: MapMan bin assignment (PLAZA 5.0)
Identifier: 7.5.3
Parent bin: Coenzyme metabolism > tetrahydrofolate metabolism

Genes assigned to this bin (1):
- B1056G08.147-1
